Organism: Magnolia biondii
Source: MapMan bin assignment (PLAZA 5.0)

Genes assigned to this bin (6):
MBI05_g04442_MAGBIO, MBI05_g04451_MAGBIO, MBI11_g07615_MAGBIO, MBI11_g31274_MAGBIO, MBI05_g42865_MAGBIO, MBI05_g33897_MAGBIO

MapMan bin: RNA processing > RNA 3'-end processing > mRNA polyadenylation > Cleavage and Polyadenylation Specificity Factor (CPSF) complex > ubiquitin ligase component PQT3/MPE1
Identifier: 16.3.1.2.8
Parent bin: RNA processing > RNA 3'-end processing > mRNA polyadenylation > Cleavage and Polyadenylation Specificity Factor (CPSF) complex
